# Relaxin signaling pathway - Panthera uncia (snow leopard)
KEGG pathway puc04926
Organism: Panthera uncia (snow leopard) (Eukaryotes > Animals > Mammals > Carnivora)
Genes are placed on KEGG's reference pathway by orthology. The organism may not use every step.
Class: Organismal Systems > Endocrine system

Interactions and regulation (reference wiring, genes placed by orthology):
  125930734 [RLN1_2] activates RXFP1.
  RXFP1 binds 125915952 [GNAO], GNAS/125917302 [GNAS]/125918189 [GNAS] and GNAI3/GNAI2/GNAI1.
  125915952 [GNAO] inhibits ADCY5.
  125915952 [GNAO] binds GNB1 group (GNB1, GNB2, GNB4, GNB5, GNG2, GNG3, GNG4, GNG5, GNG7, GNG8, GNG10, GNG11, GNG12, GNG14, GNG13, GNGT1, GNGT2, 125917979 [GNB3], 125917990 [GNB3], 125909421 [GNG3]).
  ADCY5 activates 3',5'-Cyclic AMP.
  3',5'-Cyclic AMP activates PRKACB/PRKACA.
  PRKACB/PRKACA activates CREB1 group (CREB1, ATF2, ATF4, CREB3, CREB3L4, CREB3L3, CREB3L2, CREB3L1, CREB5, ATF6B) and NFKBIA by phosphorylation.
  CREB1 group induces expression of VEGFA group (VEGFA, VEGFB, VEGFC, VEGFD).
  NFKBIA dissociates from NFKB1/RELA.
  NFKB1/RELA induces expression of VEGFA group, NOS2 and MMP9/125918162 [MMP2]/125918164 [MMP2].
  GNB1 group activates PIK3CD group (PIK3CD, PIK3CB, PIK3CA, PIK3R3, PIK3R2, PIK3R1).
  PIK3CD group activates Phosphatidylinositol-3,4,5-trisphosphate.
  PIK3CD group indirectly activates RAF1.
  Phosphatidylinositol-3,4,5-trisphosphate activates AKT1/AKT2/AKT3 and PRKCZ.
  PRKCZ indirectly activates ADCY5.
  AKT1/AKT2/AKT3 activates NOS3 by phosphorylation.
  NOS3 activates Nitric oxide.
  Nitric oxide indirectly induces expression of MMP1/125929798 [MMP1], MMP9, 125918162 [MMP2]/125918164 [MMP2] and MMP13.
  Nitric oxide inhibits SMAD2.
  SMAD2 induces expression of ACTA2 and COL1A1 group (COL1A1, COL1A2, COL3A1, COL4A4, COL4A3, COL4A6, COL4A5, COL4A2, COL4A1).
  RAF1 activates MAP2K1/125918032 [MAP2K2]/125918034 [MAP2K2] by phosphorylation.
  MAP2K1/125918032 [MAP2K2]/125918034 [MAP2K2] activates MAPK1/MAPK3 by phosphorylation.
  MAPK1/MAPK3 indirectly induces expression of VEGFA group, MMP9/125918162 [MMP2]/125918164 [MMP2] and NOS1.
  GNAS/125917302 [GNAS]/125918189 [GNAS] activates ADCY5.
  GNAS/125917302 [GNAS]/125918189 [GNAS] binds GNB1 group.
  GNAI3/GNAI2/GNAI1 binds GNB1 group.
  125918162 [MMP2]/125918164 [MMP2] activates EDN1.
  EDN1 activates EDNRB.
  EDNRB binds 125915952 [GNAO] and GNAI3/GNAI2/GNAI1.
  MMP9 activates EDN1.
  NOS1 activates Nitric oxide.
  NOS2 activates Nitric oxide.
  TGFB1 activates the complex of TGFBR1 + TGFBR2.
  The complex of TGFBR1 + TGFBR2 activates SMAD2.
  125930734 [RLN1_2] activates RXFP2.
  RXFP2 binds 125915952 [GNAO] and GNAS/125917302 [GNAS]/125918189 [GNAS].
  125915952 [GNAO] inhibits ADCY1 group (ADCY1, ADCY2, ADCY3, ADCY4, ADCY5, ADCY6, ADCY7, ADCY8, ADCY9).
  ADCY1 group activates 3',5'-Cyclic AMP.
  GNAS/125917302 [GNAS]/125918189 [GNAS] activates ADCY1 group.
  INSL3 activates RXFP2.
  RLN3 activates RXFP3.
  RXFP3 binds 125915952 [GNAO], GNAI3/GNAI2/GNAI1 and ARRB2/ARRB1.
  RXFP3 indirectly activates EGFR.
  GNB1 group activates PLCB2 group (PLCB2, PLCB3, PLCB1, PLCB4).
  PLCB2 group indirectly activates PRKCA.
  PRKCA indirectly activates NFKBIA.
  PRKCA activates MAP2K4/MAP2K7 and HRAS/KRAS/NRAS.
  HRAS/KRAS/NRAS activates RAF1.
  MAPK1/MAPK3 activates JUN/FOS.
  MAP2K4/MAP2K7 activates MAPK12 group (MAPK12, MAPK11, MAPK13, MAPK14) and MAPK8 group (MAPK8, MAPK9, 125916877 [JNK], 125917114 [JNK]) by phosphorylation.
  MAPK8 group activates JUN/FOS by phosphorylation.
  MAPK12 group activates JUN/FOS by phosphorylation.
  PIK3CD group activates SRC.
  SRC activates SHC1 group (SHC1, SHC2, SHC3, SHC4).
  SHC1 group activates SOS2/125917913 [SOS]/125917917 [SOS].
  SOS2/125917913 [SOS]/125917917 [SOS] activates HRAS/KRAS/NRAS.
  GNAI3/GNAI2/GNAI1 inhibits ADCY1 group.
  EGFR activates GRB2.
  GRB2 activates SHC1 group.
  GNA15 activates PLCB2 group.
  PLCB2 group activates D-myo-Inositol 1,4,5-trisphosphate and Diacylglycerol.

Genes:
  PIK3CD (125913143): LOW QUALITY PROTEIN: phosphatidylinositol 4,5-bisphosphate 3-kinase catalytic subunit delta isoform [K00922; EC 2.7.1.153]
  PIK3CB (125921289): phosphatidylinositol 4,5-bisphosphate 3-kinase catalytic subunit beta isoform isoform X1 [K00922; EC 2.7.1.153]
  PIK3CA (125921850): phosphatidylinositol 4,5-bisphosphate 3-kinase catalytic subunit alpha isoform [K00922; EC 2.7.1.153]
  MMP1 (125910773): interstitial collagenase [K01388; EC 3.4.24.7]
  125929798: LOW QUALITY PROTEIN: interstitial collagenase-like [K01388; EC 3.4.24.7]
  125918162: 72 kDa type IV collagenase [K01398; EC 3.4.24.24]
  125918164: 72 kDa type IV collagenase [K01398; EC 3.4.24.24]
  MMP9 (125936519): matrix metalloproteinase-9 [K01403; EC 3.4.24.35]
  NFKB1 (125923687): nuclear factor NF-kappa-B p105 subunit isoform X1 [K02580]
  PIK3R3 (125913493): phosphatidylinositol 3-kinase regulatory subunit gamma isoform X1 [K02649]
  PIK3R2 (125929237): phosphatidylinositol 3-kinase regulatory subunit beta isoform X1 [K02649]
  PIK3R1 (125935698): phosphatidylinositol 3-kinase regulatory subunit alpha isoform X1 [K02649]
  PRKCA (125927372): protein kinase C alpha type [K02677; EC 2.7.11.13]
  HRAS (125937753): GTPase HRas isoform X1 [K02833]
  SOS2 (125909520): son of sevenless [K03099]
  125917913: son of sevenless [K03099]
  125917917: son of sevenless [K03099]
  EDNRB (125933886): endothelin receptor type B [K04198]
  RXFP1 (125923153): relaxin family peptide receptor 1 [K04306]
  RXFP2 (125934220): relaxin family peptide receptor 2 [K04307]
  PRKACB (125912461): cAMP-dependent protein kinase catalytic subunit beta isoform X1 [K04345; EC 2.7.11.11]
  PRKACA (125929088): cAMP-dependent protein kinase catalytic subunit alpha isoform X1 [K04345; EC 2.7.11.11]
  GNG12 (125912522): guanine nucleotide-binding protein G(I)/G(S)/G(O) subunit gamma-12 [K04347]
  GNG14 (125929030): putative guanine nucleotide-binding protein G(I)/G(S)/G(O) subunit gamma-14 [K04347]
  EGFR (125929783): epidermal growth factor receptor [K04361; EC 2.7.10.1]
  GRB2 (125926370): growth factor receptor-bound protein 2 [K04364]
  RAF1 (125930728): RAF proto-oncogene serine/threonine-protein kinase isoform X1 [K04366; EC 2.7.11.1]
  MAP2K1 (125910082): dual specificity mitogen-activated protein kinase kinase 1 [K04368; EC 2.7.12.2]
  125918032: dual specificity mitogen-activated protein kinase kinase 2 [K04369; EC 2.7.12.2]
  125918034: dual specificity mitogen-activated protein kinase kinase 2 [K04369; EC 2.7.12.2]
  MAPK1 (125914884): mitogen-activated protein kinase 1 isoform X1 [K04371; EC 2.7.11.24]
  MAPK3 (125928028): mitogen-activated protein kinase 3 isoform X1 [K04371; EC 2.7.11.24]
  ATF4 (125919632): cyclic AMP-dependent transcription factor ATF-4 [K04374]
  FOS (125909334): protein c-Fos [K04379]
  TGFBR2 (125921386): TGF-beta receptor type-2 isoform X1 [K04388; EC 2.7.11.30]
  MAP2K4 (125927589): dual specificity mitogen-activated protein kinase kinase 4 isoform X1 [K04430; EC 2.7.12.2]
  MAP2K7 (125928966): dual specificity mitogen-activated protein kinase kinase 7 isoform X1 [K04431; EC 2.7.12.2]
  ARRB2 (125927085): beta-arrestin-2 isoform X1 [K04439]
  ARRB1 (125937611): beta-arrestin-1 isoform X1 [K04439]
  125916877: mitogen-activated protein kinase 10-like [K04440; EC 2.7.11.24]
  125917114: mitogen-activated protein kinase 10 [K04440; EC 2.7.11.24]
  MAPK8 (125933328): mitogen-activated protein kinase 8 isoform X1 [K04440; EC 2.7.11.24]
  MAPK9 (125935352): mitogen-activated protein kinase 9 isoform X1 [K04440; EC 2.7.11.24]
  MAPK12 (125919741): mitogen-activated protein kinase 12 [K04441; EC 2.7.11.24]
  MAPK11 (125919935): mitogen-activated protein kinase 11 [K04441; EC 2.7.11.24]
  MAPK13 (125937867): mitogen-activated protein kinase 13 [K04441; EC 2.7.11.24]
  MAPK14 (125937868): mitogen-activated protein kinase 14 isoform X1 [K04441; EC 2.7.11.24]
  JUN (125912547): transcription factor Jun [K04448]
  ATF2 (125911819): cyclic AMP-dependent transcription factor ATF-2 isoform X1 [K04450]
  AKT1 (125909102): RAC-alpha serine/threonine-protein kinase [K04456; EC 2.7.11.1]
  AKT2 (125915806): RAC-beta serine/threonine-protein kinase isoform X1 [K04456; EC 2.7.11.1]
  AKT3 (125925091): RAC-gamma serine/threonine-protein kinase isoform X1 [K04456; EC 2.7.11.1]
  SMAD2 (125914628): mothers against decapentaplegic homolog 2 [K04500]
  125915952: uncharacterized protein LOC125915952 isoform X1 [K04534]
  GNB1 (125913218): guanine nucleotide-binding protein G(I)/G(S)/G(T) subunit beta-1 [K04536]
  GNB2 (125928229): guanine nucleotide-binding protein G(I)/G(S)/G(T) subunit beta-2 [K04537]
  GNB4 (125921860): guanine nucleotide-binding protein subunit beta-4 [K04538]
  GNB5 (125910003): guanine nucleotide-binding protein subunit beta-5 [K04539]
  125909421: guanine nucleotide-binding protein G(I)/G(S)/G(O) subunit gamma-3 [K04540]
  GNG3 (125932224): guanine nucleotide-binding protein G(I)/G(S)/G(O) subunit gamma-3 [K04540]
  GNG4 (125932581): guanine nucleotide-binding protein G(I)/G(S)/G(O) subunit gamma-4 [K04541]
  GNG5 (125912456): guanine nucleotide-binding protein G(I)/G(S)/G(O) subunit gamma-5 [K04542]
  GNG7 (125930530): guanine nucleotide-binding protein G(I)/G(S)/G(O) subunit gamma-7 [K04543]
  GNG8 (125915333): guanine nucleotide-binding protein G(I)/G(S)/G(O) subunit gamma-8 [K04544]
  GNG10 (125927025): guanine nucleotide-binding protein G(I)/G(S)/G(O) subunit gamma-10 [K04545]
  GNG11 (125929909): guanine nucleotide-binding protein G(I)/G(S)/G(O) subunit gamma-11 [K04546]
  GNG13 (125928420): guanine nucleotide-binding protein G(I)/G(S)/G(O) subunit gamma-13 [K04547]
  GNGT1 (125929908): guanine nucleotide-binding protein G(T) subunit gamma-T1 [K04548]
  GNGT2 (125926444): guanine nucleotide-binding protein G(I)/G(S)/G(O) subunit gamma-T2 [K04549]
  GNAI3 (125912291): guanine nucleotide-binding protein G(i) subunit alpha-3 [K04630]
  GNAI2 (125929389): guanine nucleotide-binding protein G(i) subunit alpha-2 [K04630]
  GNAI1 (125929845): guanine nucleotide-binding protein G(i) subunit alpha-1 [K04630]
  125917302: neuroendocrine secretory protein 55 [K04632]
  125918189: neuroendocrine secretory protein 55 [K04632]
  GNAS (125936451): guanine nucleotide-binding protein G(s) subunit alpha isoforms XLas isoform X1 [K04632]
  GNA15 (125930519): guanine nucleotide-binding protein subunit alpha-15 [K04637]
  TGFBR1 (125920171): TGF-beta receptor type-1 isoform X1 [K04674; EC 2.7.11.30]
  NFKBIA (125909567): NF-kappa-B inhibitor alpha [K04734]
  RELA (125912163): transcription factor p65 [K04735]
  VEGFA (125938202): vascular endothelial growth factor A [K05448]
  VEGFC (125923470): vascular endothelial growth factor C [K05449]
  VEGFD (125931496): vascular endothelial growth factor D [K05449]
  SRC (125936631): proto-oncogene tyrosine-protein kinase Src [K05704; EC 2.7.10.2]
  PLCB2 (125909840): 1-phosphatidylinositol 4,5-bisphosphate phosphodiesterase beta-2 isoform X1 [K05858; EC 3.1.4.11]
  PLCB3 (125931611): 1-phosphatidylinositol 4,5-bisphosphate phosphodiesterase beta-3 isoform X1 [K05858; EC 3.1.4.11]
  PLCB1 (125935985): 1-phosphatidylinositol 4,5-bisphosphate phosphodiesterase beta-1 [K05858; EC 3.1.4.11]
  PLCB4 (125936809): 1-phosphatidylinositol 4,5-bisphosphate phosphodiesterase beta-4 isoform X1 [K05858; EC 3.1.4.11]
  CREB1 (125911260): cyclic AMP-responsive element-binding protein 1 isoform X1 [K05870]
  COL1A1 (125926420): collagen type I alpha [K06236]
  COL1A2 (125929912): collagen type I alpha [K06236]
  COL4A4 (125911119): collagen alpha-4(IV) chain [K06237]
  COL4A3 (125911120): collagen alpha-3(IV) chain [K06237]
  COL4A6 (125931891): collagen alpha-6(IV) chain [K06237]
  COL4A5 (125931892): collagen alpha-5(IV) chain [K06237]
  COL4A2 (125933953): collagen alpha-2(IV) chain [K06237]
  COL4A1 (125934049): collagen alpha-1(IV) chain [K06237]
  SHC1 (125925730): SHC-transforming protein 1 [K06279]
  125917979: guanine nucleotide-binding protein G(I)/G(S)/G(T) subunit beta-3 [K07825]
  125917990: guanine nucleotide-binding protein G(I)/G(S)/G(T) subunit beta-3 [K07825]
  GNG2 (125909505): guanine nucleotide-binding protein G(I)/G(S)/G(O) subunit gamma-2 [K07826]
  KRAS (125918906): GTPase KRas isoform X1 [K07827]
  NRAS (125912218): GTPase NRas [K07828]
  MMP13 (125910747): collagenase 3 [K07994; EC 3.4.24.-]
  ADCY1 (125930396): adenylate cyclase type 1 [K08041; EC 4.6.1.1]
  ADCY2 (125934726): adenylate cyclase type 2 isoform X1 [K08042; EC 4.6.1.1]
  ADCY3 (125937626): adenylate cyclase type 3 isoform X1 [K08043; EC 4.6.1.1]
  ADCY4 (125909634): adenylate cyclase type 4 isoform X1 [K08044; EC 4.6.1.1]
  ADCY5 (125921018): adenylate cyclase type 5 [K08045; EC 4.6.1.1]
  ADCY6 (125919005): adenylate cyclase type 6 isoform X1 [K08046; EC 4.6.1.1]
  ADCY7 (125915408): adenylate cyclase type 7 isoform X1 [K08047; EC 4.6.1.1]
  ADCY8 (125924401): adenylate cyclase type 8 [K08048; EC 4.6.1.1]
  ADCY9 (125926198): adenylate cyclase type 9 [K08049; EC 4.6.1.1]
  RXFP3 (125935176): relaxin family peptide receptor 3 [K08397]
  CREB5 (125930855): cyclic AMP-responsive element-binding protein 5 isoform X1 [K09047]
  CREB3 (125919439): cyclic AMP-responsive element-binding protein 3 isoform X1 [K09048]
  CREB3L4 (125925743): cyclic AMP-responsive element-binding protein 3-like protein 4 [K09048]
  CREB3L3 (125928859): cyclic AMP-responsive element-binding protein 3-like protein 3 isoform X1 [K09048]
  CREB3L2 (125930188): cyclic AMP-responsive element-binding protein 3-like protein 2 [K09048]
  CREB3L1 (125934155): cyclic AMP-responsive element-binding protein 3-like protein 1 [K09048]
  ATF6B (125938414): cyclic AMP-dependent transcription factor ATF-6 beta isoform X1 [K09049]
  ACTA2 (125933217): actin, aortic smooth muscle [K12313]
  NOS1 (125914124): nitric oxide synthase, brain [K13240; EC 1.14.13.39]
  NOS2 (125927474): nitric oxide synthase, inducible [K13241; EC 1.14.13.39]
  NOS3 (125930302): LOW QUALITY PROTEIN: nitric oxide synthase, endothelial [K13242; EC 1.14.13.39]
  TGFB1 (125915432): transforming growth factor beta-1 proprotein isoform X1 [K13375]
  EDN1 (125939557): endothelin-1 isoform X1 [K16366]
  VEGFB (125931731): vascular endothelial growth factor B isoform X1 [K16858]
  SHC2 (125928763): SHC-transforming protein 2 [K17447]
  SHC3 (125929330): SHC-transforming protein 3 [K17448]
  SHC4 (125909988): SHC-transforming protein 4 [K17449]
  PRKCZ (125913204): protein kinase C zeta type isoform X1 [K18952; EC 2.7.11.13]
  COL3A1 (125911481): collagen alpha-1(III) chain [K19720]
  125930734: prorelaxin [K21998]
  INSL3 (125929227): insulin-like 3 [K21999]
  RLN3 (125928737): relaxin-3 [K22000]
  INSL5 (125913661): LOW QUALITY PROTEIN: insulin-like peptide INSL5 [K22001]
